A KEGG organism pathway
Organism: Ferriphaselus amnicola (Prokaryotes > Bacteria > Betaproteobacteria > Ferriphaselus)
Genes are placed on KEGG's reference pathway by orthology. The organism may not use every step.
Only part of this genome's gene assignments is listed here.

## Reactions
* Cobyrinate => Cob(II)yrinate a,c diamide. Cobyrinate + 2 L-Glutamine + 2 ATP + 2 H2O <=> Cob(II)yrinate a,c diamide + 2 L-Glutamate + 2 ADP + 2 Orthophosphate (R05815, EC 6.3.5.11). Catalysed by cobyrinic acid a,c-diamide synthase: OYT1_ch1293.
* Hydrogenobyrinate => Hydrogenobyrinate a,c diamide. Hydrogenobyrinate + 2 L-Glutamine + 2 ATP + 2 H2O <=> Hydrogenobyrinate a,c diamide + 2 Orthophosphate + 2 L-Glutamate + 2 ADP (R05224, EC 6.3.5.9). Catalysed by cobyrinic acid a,c-diamide synthase: OYT1_ch1293.
* L-Glutamate => L-Glutamyl-tRNA(Glu). tRNA(Glu) + L-Glutamate + ATP <=> L-Glutamyl-tRNA(Glu) + Diphosphate + AMP (R05578, EC 6.1.1.17). Catalysed by glutamyl-tRNA synthetase: OYT1_ch2230.
* (S)-4-Amino-5-oxopentanoate => 5-Aminolevulinate. 5-Aminolevulinate <=> (S)-4-Amino-5-oxopentanoate (R02272, EC 5.4.3.8). Catalysed by glutamate-1-semialdehyde 2,1-aminomutase: OYT1_ch2582.

This pathway is Porphyrin metabolism - Ferriphaselus amnicola.
KEGG pathway fam00860
Class: Metabolism > Metabolism of cofactors and vitamins

Porphyrins are a group of chemical compounds with the backbone ring structure consisting of four linked pyrrole units. Metal complexes of porphyrins, as well as those of corrinoids with the one-carbon shorter ring structure, play important biological roles. They include iron-containing heme, magnesium-containing chlorophyll, nickel-containing coenzyme F430 and cobalt-containing cobamide (such as vitamin B12 coenzyme) as shown in this map.

## Modules complete in this genome
* Heme biosynthesis, plants and bacteria, glutamate => heme (M00121)
